# Chromatin organisation > DNA methylation > RNA-independent DNA methylation > regulatory cofactor (ORTH/VIM)

Organism: Lolium perenne
Source: MapMan bin assignment (PLAZA 5.0)

Genes assigned to this bin (2):
- V3.Lp_chr3_0G25426
- V3.Lp_chr7_0.1G12244

Identifier: 12.5.2.3
Parent bin: Chromatin organisation > DNA methylation > RNA-independent DNA methylation
